One subsystem of EMBL GEMs Xanthomonas translucens pv undulosa Xtu 4699, a genome-scale metabolic model of Xanthomonas translucens pv undulosa Xtu 4699: 8 reactions and 8 genes.
The model file names no subsystems; reactions are grouped by the subsystem or pathway that their identifiers have in BiGG, VMH, KEGG or MetaCyc, so a group may be only a fragment of its pathway.

- Agmatine + H2O → H+ + Ammonium + N-Carbamoylputrescine in the cytosol. Agmatine deaminase (EC 3.5.3.12), encoded by WP_003468680.1.
- 2 H+ + 2 H2O + N-Carbamoylputrescine → Bicarbonate + Ammonium + Putrescine in the cytosol. N-carbamoylputrescine amidohydrolase, encoded by WP_003468682.1.
- Allantoin + H2O → Allantoate + H+ in the cytosol. Allantoinase (EC 3.5.2.5), encoded by WP_047324781.1.
- CO2 + 5,10-Methylenetetrahydrofolate + NADH + Ammonium → Glycine + NAD+ + 5,6,7,8-Tetrahydrofolate in the cytosol. GLYCL 2 (EC 2.1.2.10), encoded by WP_003466929.1.
- CO2 + H2O ⇌ Carbonic acid in the cytosol. Carboxylic acid dissociation, encoded by WP_003467261.1 or WP_047325054.1.
- 2 H+ + Nitrate + 2 Reduced ferredoxin → H2O + Nitrite + 2 Oxidized ferredoxin in the cytosol. Ferredoxin-nitrate reductase (EC 1.7.7.2), encoded by WP_038238281.1.
- Menaquinol 8 [cytosol] + Nitrate [periplasm] → Menaquinone 8 [cytosol] + H2O [periplasm] + Nitrite [periplasm]. Nitrate reductase (Menaquinol-8) (periplasm) (EC 1.7.99.4), no gene assigned.
- 2 H+ + H2O + (-)-Ureidoglycolate → CO2 + Glyoxylate + 2 Ammonium in the cytosol. Ureidoglycolate hydrolase (EC 3.5.3.19), encoded by WP_047325207.1.

Subsystem: Nitrogen metabolism